# Coenzyme metabolism > chlorophyll metabolism > chlorophyll catabolism > chlorophyll b reductase complex > component NYC1

Organism: Eucalyptus grandis
Source: MapMan bin assignment (PLAZA 5.0)

Genes assigned to this bin (1):
- LOC104436593 (probable chlorophyll(ide) b reductase NYC1, chloroplastic)

Identifier: 7.13.2.4.1
Parent bin: Coenzyme metabolism > chlorophyll metabolism > chlorophyll catabolism > chlorophyll b reductase complex
